Organism: Zostera marina
Source: MapMan bin assignment (PLAZA 5.0)

Genes assigned to this bin (1):
- Zosma05g26800

MapMan bin: Cytoskeleton organisation > actin and tubulin folding > Prefoldin co-chaperone complex > component PFD1
Identifier: 20.3.2.1
Parent bin: Cytoskeleton organisation > actin and tubulin folding > Prefoldin co-chaperone complex
